XMP biosynthesis via de novo pathway in Thalassobaculum litoreum DSM 18839

Class: Purine metabolism. Proteins placed by automatic annotation (unreviewed entries).

Sub-pathway: XMP from IMP
Step 1 of 1: IMP dehydrogenase (EC 1.1.1.205). Genes: guaB (SAMN05660686_04323, A0A8G2BNW2)
  IMP + NAD(+) + H2O = XMP + NADH + H(+) [RHEA:11708]
